EMBL GEMs Gallionella capsiferriformans ES 2: Pyruvate metabolism
Organism: Gallionella capsiferriformans ES 2
4 reactions and 6 genes.
The model file names no subsystems; reactions are grouped by the subsystem or pathway that their identifiers have in BiGG, VMH, KEGG or MetaCyc, so a group may be only a fragment of its pathway.

reaction | equation | compartment | EC | gene rule | PMID
Acetate kinase | Acetate + ATP <=> Acetyl phosphate + ADP | cytosol | 2.7.2.15 | WP_013293658.1 or WP_013293707.1 | -
Acetyl-CoA synthetase | Acetate + ATP + CoA => Acetyl-CoA + AMP + Diphosphate | cytosol | 6.2.1.1 | WP_013294136.1 | -
(S)-Malate:(acceptor) oxidoreductase | FAD + L-Malate => FADH2 + Oxaloacetate | cytosol | 1.1.5.4 | WP_013292086.1 | -
Pyruvate formate lyase | CoA + Pyruvate => Acetyl-CoA + Formate | cytosol | 2.3.1.54 | WP_041938209.1 or (WP_013292585.1 and WP_041938209.1) | -

Genes: WP_013293658.1, WP_013293707.1, WP_013294136.1, WP_013292086.1, WP_041938209.1, WP_013292585.1